# Ribosome - Pelolinea submarina
KEGG pathway psub03010
Organism: Pelolinea submarina (Prokaryotes > Bacteria > Chloroflexota > Pelolinea)
Derived from the reference map by orthology, which does not show that the pathway is active here.
Class: Genetic Information Processing > Translation

Genes
* Pelsub_P0016: large subunit ribosomal protein L10 [K02864]
* Pelsub_P2473: large subunit ribosomal protein L15 [K02876]
* Pelsub_P2484: large subunit ribosomal protein L16 [K02878]
* Pelsub_P2487: large subunit ribosomal protein L2 [K02886]
* Pelsub_P1743: large subunit ribosomal protein L25 [K02897]
* Pelsub_P2479: large subunit ribosomal protein L5 [K02931]
* Pelsub_P1417: small subunit ribosomal protein S1 [K02945]
* Pelsub_P2458: small subunit ribosomal protein S15 [K02956]
